Organism: Alkalicoccobacillus porphyridii. Proteins placed by automatic annotation (unreviewed entries).

Sub-pathway: AMP from IMP
Step 1 of 2: adenylosuccinate synthase (EC 6.3.4.4). Genes: purA (FN960_07240, A0A554A1F4)
  IMP + L-aspartate + GTP = N(6)-(1,2-dicarboxyethyl)-AMP + GDP + phosphate + 2 H(+) [RHEA:15753]
Step 2 of 2: adenylosuccinate lyase (EC 4.3.2.2). Genes: purB (FN960_15820, A0A553ZVY1)
  (2S)-2-[5-amino-1-(5-phospho-beta-D-ribosyl)imidazole-4-carboxamido]succinate = 5-amino-1-(5-phospho-beta-D-ribosyl)imidazole-4-carboxamide + fumarate [RHEA:23920]
  N(6)-(1,2-dicarboxyethyl)-AMP = fumarate + AMP [RHEA:16853]

Pathway: AMP biosynthesis via de novo pathway (purine metabolism) in Alkalicoccobacillus porphyridii.
